# Cell cycle organisation > germline development > male germ cell division > E3 ubiquitin protein ligase (APD)

Organism: Davidia involucrata
Source: MapMan bin assignment (PLAZA 5.0)

Genes assigned to this bin (6):
- Dinv01590
- Dinv05133
- Dinv23109
- Dinv28643
- Dinv35908
- Dinv39253

Identifier: 13.7.1.4
Parent bin: Cell cycle organisation > germline development > male germ cell division
